Urea degradation in Serratia oryzae

Class: Nitrogen metabolism. Proteins placed by automatic annotation (unreviewed entries).

Sub-pathway: CO(2) and NH(3) from urea (urease route)
Step 1 of 1: urease (EC 3.5.1.5). Genes: ureA (BMI79_09980, A0A1S8CKM2), ureC (BMI79_09990, A0A1S8CLH6), ureB (BMI79_09985, A0A1S8CLJ3)
  urea + 2 H2O + H(+) = hydrogencarbonate + 2 NH4(+) [RHEA:20557]
